Transport, extracellular in Eggerthella lenta HGA1 (part 1 of 2)
Subsystem of AGORA2 Eggerthella lenta HGA1, a genome-scale metabolic model of Eggerthella lenta HGA1, version 2.01. It holds 119 reactions and 133 genes.

1. 2-Oxobutanoate transport via proton symport, reversible
   2-Oxobutanoate [extracellular space] + H+ [extracellular space] <-> 2-Oxobutanoate [cytosol] + H+ [cytosol]

2. acetate transporter
   Acetate [extracellular space] <-> Acetate [cytosol]

3. Allodeoxycholate exporter
   Allodeoxycholic acid [cytosol] + H+ [cytosol] <-> Allodeoxycholic acid [extracellular space] + H+ [extracellular space]
   Genes: NaN.1933.peg

4. Adenosine Transport Cnt3
   Adenosine [extracellular space] + H+ [extracellular space] <-> Adenosine [cytosol] + H+ [cytosol]
   MetaNetX MNXR491

5. Adenosylcobalamin transport via ABC system
   Adenosylcobalamin [extracellular space] + ATP [cytosol] + H2O [cytosol] -> Adenosylcobalamin [cytosol] + ADP [cytosol] + H+ [cytosol] + phosphate [cytosol]
   Genes: unknown genes and (Eggerthella_lenta_HGA1.CDS.1073_CDS or Eggerthella_lenta_HGA1.CDS.1073)
   MetaNetX MNXR79875

6. L-alanyl-L-aspartate transport via ABC system
   L-alanyl-L-aspartate [extracellular space] + ATP [cytosol] + H2O [cytosol] -> ADP [cytosol] + L-alanyl-L-aspartate [cytosol] + H+ [cytosol] + phosphate [cytosol]
   Genes: (Eggerthella_lenta_HGA1.CDS.2032_CDS or Eggerthella_lenta_HGA1.CDS.2032 or Eggerthella_lenta_HGA1.CDS.2998_CDS or Eggerthella_lenta_HGA1.CDS.2998) or (Eggerthella_lenta_HGA1.CDS.2034 or Eggerthella_lenta_HGA1.CDS.2034_CDS) or (Eggerthella_lenta_HGA1.CDS.2033_CDS or Eggerthella_lenta_HGA1.CDS.2033) or (Eggerthella_lenta_HGA1.CDS.2946 or Eggerthella_lenta_HGA1.CDS.2946_CDS) or (Eggerthella_lenta_HGA1.CDS.2036 or Eggerthella_lenta_HGA1.CDS.2036_CDS)
   MetaNetX MNXR66728

7. L-alanyl-L-glutamine transport via ABC system
   L-alanyl-L-glutamine [extracellular space] + ATP [cytosol] + H2O [cytosol] -> ADP [cytosol] + L-alanyl-L-glutamine [cytosol] + H+ [cytosol] + phosphate [cytosol]
   Genes: (Eggerthella_lenta_HGA1.CDS.2998_CDS or Eggerthella_lenta_HGA1.CDS.2998 or Eggerthella_lenta_HGA1.CDS.2032_CDS or Eggerthella_lenta_HGA1.CDS.2032) or (Eggerthella_lenta_HGA1.CDS.2034 or Eggerthella_lenta_HGA1.CDS.2034_CDS) or (Eggerthella_lenta_HGA1.CDS.2033 or Eggerthella_lenta_HGA1.CDS.2033_CDS) or (Eggerthella_lenta_HGA1.CDS.2946 or Eggerthella_lenta_HGA1.CDS.2946_CDS) or (Eggerthella_lenta_HGA1.CDS.2036_CDS or Eggerthella_lenta_HGA1.CDS.2036)
   MetaNetX MNXR66733

8. L-alanyl-L-glutamate transport via ABC system
   L-alanyl-L-glutamate [extracellular space] + ATP [cytosol] + H2O [cytosol] -> ADP [cytosol] + L-alanyl-L-glutamate [cytosol] + H+ [cytosol] + phosphate [cytosol]
   Genes: (Eggerthella_lenta_HGA1.CDS.2032 or Eggerthella_lenta_HGA1.CDS.2032_CDS or Eggerthella_lenta_HGA1.CDS.2998_CDS or Eggerthella_lenta_HGA1.CDS.2998) or (Eggerthella_lenta_HGA1.CDS.2034_CDS or Eggerthella_lenta_HGA1.CDS.2034) or (Eggerthella_lenta_HGA1.CDS.2033_CDS or Eggerthella_lenta_HGA1.CDS.2033) or (Eggerthella_lenta_HGA1.CDS.2946 or Eggerthella_lenta_HGA1.CDS.2946_CDS) or (Eggerthella_lenta_HGA1.CDS.2036_CDS or Eggerthella_lenta_HGA1.CDS.2036)
   MetaNetX MNXR27782

9. L-alanylglycine transport via ABC system
   L-alanylglycine [extracellular space] + ATP [cytosol] + H2O [cytosol] -> ADP [cytosol] + L-alanylglycine [cytosol] + H+ [cytosol] + phosphate [cytosol]
   Genes: (Eggerthella_lenta_HGA1.CDS.2998 or Eggerthella_lenta_HGA1.CDS.2998_CDS or Eggerthella_lenta_HGA1.CDS.2032 or Eggerthella_lenta_HGA1.CDS.2032_CDS) or (Eggerthella_lenta_HGA1.CDS.2034_CDS or Eggerthella_lenta_HGA1.CDS.2034) or (Eggerthella_lenta_HGA1.CDS.2033_CDS or Eggerthella_lenta_HGA1.CDS.2033) or (Eggerthella_lenta_HGA1.CDS.2946_CDS or Eggerthella_lenta_HGA1.CDS.2946) or (Eggerthella_lenta_HGA1.CDS.2036_CDS or Eggerthella_lenta_HGA1.CDS.2036)
   MetaNetX MNXR66734

10. L-alanyl-L-histidine transport via ABC system
   L-alanyl-L-histidine [extracellular space] + ATP [cytosol] + H2O [cytosol] -> ADP [cytosol] + L-alanyl-L-histidine [cytosol] + H+ [cytosol] + phosphate [cytosol]
   Genes: (Eggerthella_lenta_HGA1.CDS.2032 or Eggerthella_lenta_HGA1.CDS.2032_CDS or Eggerthella_lenta_HGA1.CDS.2998_CDS or Eggerthella_lenta_HGA1.CDS.2998) or (Eggerthella_lenta_HGA1.CDS.2034_CDS or Eggerthella_lenta_HGA1.CDS.2034) or (Eggerthella_lenta_HGA1.CDS.2033 or Eggerthella_lenta_HGA1.CDS.2033_CDS) or (Eggerthella_lenta_HGA1.CDS.2946 or Eggerthella_lenta_HGA1.CDS.2946_CDS) or (Eggerthella_lenta_HGA1.CDS.2036 or Eggerthella_lenta_HGA1.CDS.2036_CDS)
   MetaNetX MNXR66735

11. L-alanyl-L-leucine transport via ABC system
   L-alanyl-L-leucine [extracellular space] + ATP [cytosol] + H2O [cytosol] -> ADP [cytosol] + L-alanyl-L-leucine [cytosol] + H+ [cytosol] + phosphate [cytosol]
   Genes: (Eggerthella_lenta_HGA1.CDS.2032_CDS or Eggerthella_lenta_HGA1.CDS.2032 or Eggerthella_lenta_HGA1.CDS.2998 or Eggerthella_lenta_HGA1.CDS.2998_CDS) or (Eggerthella_lenta_HGA1.CDS.2034_CDS or Eggerthella_lenta_HGA1.CDS.2034) or (Eggerthella_lenta_HGA1.CDS.2033_CDS or Eggerthella_lenta_HGA1.CDS.2033) or (Eggerthella_lenta_HGA1.CDS.2946 or Eggerthella_lenta_HGA1.CDS.2946_CDS) or (Eggerthella_lenta_HGA1.CDS.2036 or Eggerthella_lenta_HGA1.CDS.2036_CDS)
   MetaNetX MNXR66736

12. L-alanyl-L-threonine transport via ABC system
   L-alanyl-L-threonine [extracellular space] + ATP [cytosol] + H2O [cytosol] -> ADP [cytosol] + L-alanyl-L-threonine [cytosol] + H+ [cytosol] + phosphate [cytosol]
   Genes: (Eggerthella_lenta_HGA1.CDS.2998 or Eggerthella_lenta_HGA1.CDS.2998_CDS or Eggerthella_lenta_HGA1.CDS.2032 or Eggerthella_lenta_HGA1.CDS.2032_CDS) or (Eggerthella_lenta_HGA1.CDS.2034 or Eggerthella_lenta_HGA1.CDS.2034_CDS) or (Eggerthella_lenta_HGA1.CDS.2033 or Eggerthella_lenta_HGA1.CDS.2033_CDS) or (Eggerthella_lenta_HGA1.CDS.2946 or Eggerthella_lenta_HGA1.CDS.2946_CDS) or (Eggerthella_lenta_HGA1.CDS.2036_CDS or Eggerthella_lenta_HGA1.CDS.2036)
   MetaNetX MNXR79909

13. L-Alanine Reversible Transport via Proton Symport
   L-alanine [extracellular space] + H+ [extracellular space] <-> L-alanine [cytosol] + H+ [cytosol]
   MetaNetX MNXR95704

14. Allolithocholate exporter
   Allolithocholic acid [cytosol] + H+ [cytosol] <-> Allolithocholic acid [extracellular space] + H+ [extracellular space]
   Genes: NaN.1933.peg

15. Allatoin transport in via proton symport
   Allantoin [extracellular space] + H+ [extracellular space] <-> Allantoin [cytosol] + H+ [cytosol]
   Genes: Eggerthella_lenta_HGA1.CDS.1821 or Eggerthella_lenta_HGA1.CDS.19 or Eggerthella_lenta_HGA1.CDS.19_CDS or Eggerthella_lenta_HGA1.CDS.1821_CDS
   MetaNetX MNXR81660

16. L arginine transport in via proton symport
   L-arginine [extracellular space] + H+ [extracellular space] -> L-arginine [cytosol] + H+ [cytosol]
   MetaNetX MNXR786

17. Y+Lat2 Utilized Transport
   L-arginine [extracellular space] + Ornithine [cytosol] <-> L-arginine [cytosol] + Ornithine [extracellular space]
   Genes: Eggerthella_lenta_HGA1.CDS.1656 or Eggerthella_lenta_HGA1.CDS.366_CDS or Eggerthella_lenta_HGA1.CDS.1916 or Eggerthella_lenta_HGA1.CDS.366 or Eggerthella_lenta_HGA1.CDS.772 or Eggerthella_lenta_HGA1.CDS.1656_CDS or Eggerthella_lenta_HGA1.CDS.1916_CDS or Eggerthella_lenta_HGA1.CDS.2265_CDS or Eggerthella_lenta_HGA1.CDS.772_CDS or Eggerthella_lenta_HGA1.CDS.214_CDS or Eggerthella_lenta_HGA1.CDS.214 or Eggerthella_lenta_HGA1.CDS.2265
   MetaNetX MNXR30738

18. L-asparagine reversible transport via proton symport
   L-asparagine [extracellular space] + H+ [extracellular space] <-> L-asparagine [cytosol] + H+ [cytosol]
   MetaNetX MNXR849

19. arsenite transport via diffusion
   arsenite [extracellular space] <-> arsenite [cytosol]
   Genes: Eggerthella_lenta_HGA1.CDS.1882_CDS or Eggerthella_lenta_HGA1.CDS.1882
   MetaNetX MNXR854

20. Arsenate transport via permease
   arsenate [extracellular space] <-> arsenate [cytosol]
   Genes: Eggerthella_lenta_HGA1.CDS.1882 or Eggerthella_lenta_HGA1.CDS.1882_CDS
   MetaNetX MNXR66725

21. Bile acid transport, cholate
   Cholate [extracellular space] + H+ [extracellular space] <-> Cholate [cytosol] + H+ [cytosol]
   Genes: NaN.562.peg or NaN.567.peg

22. Bile acid transport, chenodeoxycholate
   chenodeoxycholate [extracellular space] + H+ [extracellular space] <-> chenodeoxycholate [cytosol] + H+ [cytosol]
   Genes: NaN.562.peg or NaN.567.peg

23. Bile acid transport, ursodeoxycholate
   Ursodiol [extracellular space] + H+ [extracellular space] <-> Ursodiol [cytosol] + H+ [cytosol]
   Genes: NaN.562.peg or NaN.567.peg

24. Bile acid transport, 7-Dehydrocholate
   3alpha,12alpha-Dihydroxy-7-oxo-5beta-cholanate [extracellular space] + H+ [extracellular space] <-> 3alpha,12alpha-Dihydroxy-7-oxo-5beta-cholanate [cytosol] + H+ [cytosol]
   Genes: NaN.562.peg or NaN.567.peg

25. Biotin transport via ABC system
   ATP [cytosol] + Biotin [extracellular space] + H2O [cytosol] -> ADP [cytosol] + Biotin [cytosol] + H+ [cytosol] + phosphate [cytosol]
   Genes: Eggerthella_lenta_HGA1.CDS.739_CDS or Eggerthella_lenta_HGA1.CDS.739
   MetaNetX MNXR27598

26. Benzamide transport via proton symport
   Benzamide [extracellular space] + H+ [extracellular space] <-> Benzamide [cytosol] + H+ [cytosol]

27. beta-glucuronidase reaction product export Benzoate
   benzoate [cytosol] -> benzoate [extracellular space]

28. Calcium transport via proton antiport, irreversible
   calcium(2+) [extracellular space] + H+ [cytosol] -> calcium(2+) [cytosol] + H+ [extracellular space]
   MetaNetX MNXR1036

29. Cob(1)alamin transport via ABC system, EC 3.6.3.33
   ATP [cytosol] + Cob(I)alamin [extracellular space] + H2O [cytosol] -> ADP [cytosol] + Cob(I)alamin [cytosol] + H+ [cytosol] + phosphate [cytosol]
   Genes: unknown gene and (Eggerthella_lenta_HGA1.CDS.1073_CDS or Eggerthella_lenta_HGA1.CDS.1073) and unknown genes
   MetaNetX MNXR81871

30. Cob(II)alamin transport via ABC system
   ATP [cytosol] + Cob(II)alamin [extracellular space] + H2O [cytosol] -> ADP [cytosol] + Cob(II)alamin [cytosol] + H+ [cytosol] + phosphate [cytosol]
   Genes: (Eggerthella_lenta_HGA1.CDS.1073_CDS or Eggerthella_lenta_HGA1.CDS.1073) and unknown genes
   MetaNetX MNXR79901

31. cadmium transport out via ABC system, EC 3.6.3.3, 3.6.3.46
   ATP [cytosol] + Cadmium [cytosol] + H2O [cytosol] -> ADP [cytosol] + Cadmium [extracellular space] + H+ [cytosol] + phosphate [cytosol]
   Genes: Eggerthella_lenta_HGA1.CDS.1760 or Eggerthella_lenta_HGA1.CDS.1672 or Eggerthella_lenta_HGA1.CDS.1760_CDS or Eggerthella_lenta_HGA1.CDS.1096 or Eggerthella_lenta_HGA1.CDS.554_CDS or Eggerthella_lenta_HGA1.CDS.1750_CDS or Eggerthella_lenta_HGA1.CDS.1750 or Eggerthella_lenta_HGA1.CDS.1096_CDS or Eggerthella_lenta_HGA1.CDS.1672_CDS or Eggerthella_lenta_HGA1.CDS.554
   MetaNetX MNXR19981

32. L-cysteinylglycine transport via ABC system
   ATP [cytosol] + L-cysteinylglycine [extracellular space] + H2O [cytosol] -> ADP [cytosol] + L-cysteinylglycine [cytosol] + H+ [cytosol] + phosphate [cytosol]
   Genes: (Eggerthella_lenta_HGA1.CDS.2032_CDS or Eggerthella_lenta_HGA1.CDS.2032 or Eggerthella_lenta_HGA1.CDS.2998 or Eggerthella_lenta_HGA1.CDS.2998_CDS) or (Eggerthella_lenta_HGA1.CDS.2034_CDS or Eggerthella_lenta_HGA1.CDS.2034) or (Eggerthella_lenta_HGA1.CDS.2033 or Eggerthella_lenta_HGA1.CDS.2033_CDS) or (Eggerthella_lenta_HGA1.CDS.2946_CDS or Eggerthella_lenta_HGA1.CDS.2946) or (Eggerthella_lenta_HGA1.CDS.2036 or Eggerthella_lenta_HGA1.CDS.2036_CDS)
   MetaNetX MNXR1130

33. choline transport via ABC system
   ATP [cytosol] + Choline [extracellular space] + H2O [cytosol] -> ADP [cytosol] + Choline [cytosol] + H+ [cytosol] + phosphate [cytosol]
   Genes: unknown genes and (Eggerthella_lenta_HGA1.CDS.3109 or Eggerthella_lenta_HGA1.CDS.3109_CDS)
   MetaNetX MNXR1145

34. Choline ABC transport
   ATP [cytosol] + Choline sulfate [extracellular space] + H2O [cytosol] -> ADP [cytosol] + Choline sulfate [cytosol] + H+ [cytosol] + phosphate [cytosol]
   Genes: (Eggerthella_lenta_HGA1.CDS.3109_CDS or Eggerthella_lenta_HGA1.CDS.3109) and unknown genes
   MetaNetX MNXR1157

35. CO2 Transporter via Diffusion
   CO2 [extracellular space] <-> CO2 [cytosol]
   MetaNetX MNXR96810

36. cobalt transport in/out via permease (no H+)
   Co2+ [cytosol] <-> Co2+ [extracellular space]
   Genes: Eggerthella_lenta_HGA1.CDS.135_CDS or Eggerthella_lenta_HGA1.CDS.135
   MetaNetX MNXR82021

37. L-carnitine transport via ABC system
   ATP [cytosol] + L-Carnitine [extracellular space] + H2O [cytosol] -> ADP [cytosol] + L-Carnitine [cytosol] + H+ [cytosol] + phosphate [cytosol]
   Genes: unknown gene and (Eggerthella_lenta_HGA1.CDS.3109 or Eggerthella_lenta_HGA1.CDS.3109_CDS) and unknown genes
   MetaNetX MNXR93923

38. cytosine transport in via proton symport
   cytosine [extracellular space] + H+ [extracellular space] -> cytosine [cytosol] + H+ [cytosol]
   Genes: Eggerthella_lenta_HGA1.CDS.1821 or Eggerthella_lenta_HGA1.CDS.19 or Eggerthella_lenta_HGA1.CDS.19_CDS or Eggerthella_lenta_HGA1.CDS.1821_CDS

39. M-diaminopimelic acid ABC transport
   meso-2,6-Diaminoheptanedioate [extracellular space] + ATP [cytosol] + H2O [cytosol] -> meso-2,6-Diaminoheptanedioate [cytosol] + ADP [cytosol] + H+ [cytosol] + phosphate [cytosol]
   MetaNetX MNXR1433

40. Deoxycholate exporter
   deoxycholic acid [cytosol] + H+ [cytosol] <-> deoxycholic acid [extracellular space] + H+ [extracellular space]
   Genes: NaN.1933.peg

41. Dopa Transport by Ent4
   Dopamine [extracellular space] + H+ [extracellular space] <-> Dopamine [cytosol] + H+ [cytosol]

42. iron (II) transport via ABC system
   ATP [cytosol] + Fe2+ [extracellular space] + H2O [cytosol] -> ADP [cytosol] + Fe2+ [cytosol] + H+ [cytosol] + phosphate [cytosol]
   Genes: Eggerthella_lenta_HGA1.CDS.2689_CDS or Eggerthella_lenta_HGA1.CDS.1398 or Eggerthella_lenta_HGA1.CDS.2395 or Eggerthella_lenta_HGA1.CDS.2689 or Eggerthella_lenta_HGA1.CDS.2395_CDS or Eggerthella_lenta_HGA1.CDS.1398_CDS
   MetaNetX MNXR2211

43. iron (III) transport via ABC system, EC 3.6.3.30
   ATP [cytosol] + Fe3+ [extracellular space] + H2O [cytosol] -> ADP [cytosol] + Fe3+ [cytosol] + H+ [cytosol] + phosphate [cytosol]
   MetaNetX MNXR2227

44. Folate Transport via Proton Symport
   Folate [extracellular space] + H+ [extracellular space] <-> Folate [cytosol] + H+ [cytosol]
   MetaNetX MNXR99612

45. formate transport in via proton symport
   Formate [extracellular space] + H+ [extracellular space] <-> Formate [cytosol] + H+ [cytosol]
   Genes: Eggerthella_lenta_HGA1.CDS.1523_CDS or Eggerthella_lenta_HGA1.CDS.1523
   MetaNetX MNXR2278

46. fumarate irreversible transport via symport
   Fumarate [extracellular space] + H+ [extracellular space] -> Fumarate [cytosol] + H+ [cytosol]

47. L-glutamine transport via ABC system, EC 3.6.3.21
   ATP [cytosol] + L-glutamine [extracellular space] + H2O [cytosol] -> ADP [cytosol] + L-glutamine [cytosol] + H+ [cytosol] + phosphate [cytosol]
   Genes: (Eggerthella_lenta_HGA1.CDS.34 or Eggerthella_lenta_HGA1.CDS.34_CDS) and unknown genes
   MetaNetX MNXR2704

48. 4-aminobutyrate/glutamate antiport
   4-Aminobutanoate [cytosol] + L-glutamate [extracellular space] <-> 4-Aminobutanoate [extracellular space] + L-glutamate [cytosol]
   Genes: Eggerthella_lenta_HGA1.CDS.857_CDS or Eggerthella_lenta_HGA1.CDS.857
   MetaNetX MNXR31598

49. Glycyl-L-asparagine transport via ABC system
   ATP [cytosol] + Glycyl-L-asparagine [extracellular space] + H2O [cytosol] -> ADP [cytosol] + Glycyl-L-asparagine [cytosol] + H+ [cytosol] + phosphate [cytosol]
   Genes: (Eggerthella_lenta_HGA1.CDS.2998 or Eggerthella_lenta_HGA1.CDS.2998_CDS or Eggerthella_lenta_HGA1.CDS.2032_CDS or Eggerthella_lenta_HGA1.CDS.2032) or (Eggerthella_lenta_HGA1.CDS.2034_CDS or Eggerthella_lenta_HGA1.CDS.2034) or (Eggerthella_lenta_HGA1.CDS.2033_CDS or Eggerthella_lenta_HGA1.CDS.2033) or (Eggerthella_lenta_HGA1.CDS.2946 or Eggerthella_lenta_HGA1.CDS.2946_CDS) or (Eggerthella_lenta_HGA1.CDS.2036_CDS or Eggerthella_lenta_HGA1.CDS.2036)
   MetaNetX MNXR66738

50. Glycyl-L-aspartate transport via ABC system
   ATP [cytosol] + Glycyl-L-aspartate [extracellular space] + H2O [cytosol] -> ADP [cytosol] + Glycyl-L-aspartate [cytosol] + H+ [cytosol] + phosphate [cytosol]
   Genes: (Eggerthella_lenta_HGA1.CDS.2032_CDS or Eggerthella_lenta_HGA1.CDS.2032 or Eggerthella_lenta_HGA1.CDS.2998 or Eggerthella_lenta_HGA1.CDS.2998_CDS) or (Eggerthella_lenta_HGA1.CDS.2034 or Eggerthella_lenta_HGA1.CDS.2034_CDS) or (Eggerthella_lenta_HGA1.CDS.2033_CDS or Eggerthella_lenta_HGA1.CDS.2033) or (Eggerthella_lenta_HGA1.CDS.2946_CDS or Eggerthella_lenta_HGA1.CDS.2946) or (Eggerthella_lenta_HGA1.CDS.2036_CDS or Eggerthella_lenta_HGA1.CDS.2036)
   MetaNetX MNXR66732

51. sn-Glycerol 3-phosphate transport via ABC system, EC 3.6.3.20
   ATP [cytosol] + Glycerol 3-phosphate [extracellular space] + H2O [cytosol] -> ADP [cytosol] + Glycerol 3-phosphate [cytosol] + H+ [cytosol] + phosphate [cytosol]
   Genes: Eggerthella_lenta_HGA1.CDS.2892_CDS or Eggerthella_lenta_HGA1.CDS.2892
   MetaNetX MNXR2750

52. Gly-Cys ABC transporter
   ATP [cytosol] + Gly-Cys [extracellular space] + H2O [cytosol] -> ADP [cytosol] + Gly-Cys [cytosol] + H+ [cytosol] + phosphate [cytosol]
   Genes: (Eggerthella_lenta_HGA1.CDS.2998_CDS or Eggerthella_lenta_HGA1.CDS.2998 or Eggerthella_lenta_HGA1.CDS.2032_CDS or Eggerthella_lenta_HGA1.CDS.2032) or (Eggerthella_lenta_HGA1.CDS.2034 or Eggerthella_lenta_HGA1.CDS.2034_CDS) or (Eggerthella_lenta_HGA1.CDS.2033_CDS or Eggerthella_lenta_HGA1.CDS.2033) or (Eggerthella_lenta_HGA1.CDS.2946 or Eggerthella_lenta_HGA1.CDS.2946_CDS) or (Eggerthella_lenta_HGA1.CDS.2036_CDS or Eggerthella_lenta_HGA1.CDS.2036)
   MetaNetX MNXR29608

53. Glycyl-L-glutamine transport via ABC system
   ATP [cytosol] + Glycyl-L-glutamine [extracellular space] + H2O [cytosol] -> ADP [cytosol] + Glycyl-L-glutamine [cytosol] + H+ [cytosol] + phosphate [cytosol]
   Genes: (Eggerthella_lenta_HGA1.CDS.2032_CDS or Eggerthella_lenta_HGA1.CDS.2032 or Eggerthella_lenta_HGA1.CDS.2998 or Eggerthella_lenta_HGA1.CDS.2998_CDS) or (Eggerthella_lenta_HGA1.CDS.2034_CDS or Eggerthella_lenta_HGA1.CDS.2034) or (Eggerthella_lenta_HGA1.CDS.2033 or Eggerthella_lenta_HGA1.CDS.2033_CDS) or (Eggerthella_lenta_HGA1.CDS.2946_CDS or Eggerthella_lenta_HGA1.CDS.2946) or (Eggerthella_lenta_HGA1.CDS.2036_CDS or Eggerthella_lenta_HGA1.CDS.2036)
   MetaNetX MNXR66739

54. Glycyl-L-glutamate transport via ABC system
   ATP [cytosol] + Glycyl-L-glutamate [extracellular space] + H2O [cytosol] -> ADP [cytosol] + Glycyl-L-glutamate [cytosol] + H+ [cytosol] + phosphate [cytosol]
   Genes: (Eggerthella_lenta_HGA1.CDS.2032_CDS or Eggerthella_lenta_HGA1.CDS.2032 or Eggerthella_lenta_HGA1.CDS.2998 or Eggerthella_lenta_HGA1.CDS.2998_CDS) or (Eggerthella_lenta_HGA1.CDS.2034_CDS or Eggerthella_lenta_HGA1.CDS.2034) or (Eggerthella_lenta_HGA1.CDS.2033 or Eggerthella_lenta_HGA1.CDS.2033_CDS) or (Eggerthella_lenta_HGA1.CDS.2946 or Eggerthella_lenta_HGA1.CDS.2946_CDS) or (Eggerthella_lenta_HGA1.CDS.2036 or Eggerthella_lenta_HGA1.CDS.2036_CDS)
   MetaNetX MNXR66729

55. Transport of Glycylleucine by the Apical Pept1 Amino Acid Transporters
   Glycylleucine [extracellular space] + H+ [extracellular space] -> Glycylleucine [cytosol] + H+ [cytosol]
   Genes: (Eggerthella_lenta_HGA1.CDS.2998_CDS or Eggerthella_lenta_HGA1.CDS.2998 or Eggerthella_lenta_HGA1.CDS.2032 or Eggerthella_lenta_HGA1.CDS.2032_CDS) or (Eggerthella_lenta_HGA1.CDS.2034_CDS or Eggerthella_lenta_HGA1.CDS.2034) or (Eggerthella_lenta_HGA1.CDS.2033_CDS or Eggerthella_lenta_HGA1.CDS.2033) or (Eggerthella_lenta_HGA1.CDS.2946_CDS or Eggerthella_lenta_HGA1.CDS.2946) or (Eggerthella_lenta_HGA1.CDS.2036_CDS or Eggerthella_lenta_HGA1.CDS.2036)
   MetaNetX MNXR100350